L-valine degradation in Quiscalus mexicanus

Class: Amino-acid degradation. Proteins placed by automatic annotation (unreviewed entries).

Member: 3-hydroxyisobutyryl-CoA hydrolase (EC 3.1.2.4). Genes: Hibch (QUIMEX_R03159, A0A7L2FBJ8)
  3-hydroxy-2-methylpropanoyl-CoA + H2O = 3-hydroxy-2-methylpropanoate + CoA + H(+) [RHEA:20888]
